MapMan bin: Photosynthesis > photophosphorylation > ATP synthase complex > peripheral CF1 subcomplex
Species: Lonicera japonica
Database: MapMan bin assignment (PLAZA 5.0)
Identifier: 1.1.9.2
Parent bin: Photosynthesis > photophosphorylation > ATP synthase complex
Child terms with annotated genes: Photosynthesis > photophosphorylation > ATP synthase complex > peripheral CF1 subcomplex > subunit gamma (2); Photosynthesis > photophosphorylation > ATP synthase complex > peripheral CF1 subcomplex > subunit delta (2); Photosynthesis > photophosphorylation > ATP synthase complex > peripheral CF1 subcomplex > subunit epsilon (5)

Photosynthesis > photophosphorylation > ATP synthase complex > peripheral CF1 subcomplex > subunit gamma (2):
- Lj8P170T23
- Lj2P268T28

Photosynthesis > photophosphorylation > ATP synthase complex > peripheral CF1 subcomplex > subunit delta (2):
- Lj4A710G52
- Lj4P109T42

Photosynthesis > photophosphorylation > ATP synthase complex > peripheral CF1 subcomplex > subunit epsilon (5):
- Lj2A1233T117
- Lj2A1239T190
- Lj2C1235T31
- Lj2C1237G35
- Lj2C1239T59
